Clusters of the STRING functional association network
Organism: Pseudomonas aeruginosa
Each line gives the genes, then the name.

PA1495 (Hypothetical protein); PA1496 (Probable potassium channel); PA1824 (Conserved hypothetical protein); rarD (Hypothetical protein); PA3474 (Conserved hypothetical protein); PA5333 (Conserved hypothetical protein); PA5335 (Conserved hypothetical protein) -> Mixed, incl. Ion channel, and RarD protein
PA0749 (Hypothetical protein); PA1491 (Probable transporter); PA1492 (Hypothetical protein); PA2422 (Hypothetical protein); PA2423 (Hypothetical protein) -> Mixed, incl. BRO N-terminal domain, and Alcohol transmembrane transporter activity
PA0257 (Hypothetical protein); PA0258 (Hypothetical protein); PA0445 (Probable transposase); PA0826.1 (tmRNA tag peptide); PA0827 (Hypothetical protein); PA0978 (Conserved hypothetical protein); PA0979 (Conserved hypothetical protein); PA0982 (Hypothetical protein); PA0983 (Conserved hypothetical protein); PA0986 (Conserved hypothetical protein); PA0987 (Conserved hypothetical protein); PA1887 (Hypothetical protein); PA1888 (Hypothetical protein); PA1889 (Hypothetical protein); PA1934 (Hypothetical protein); PA1935 (Hypothetical protein); PA1936 (Hypothetical protein); PA1937 (Conserved hypothetical protein); PA1938 (Conserved hypothetical protein); PA1939 (Hypothetical protein); PA1940 (Hypothetical protein); PA2457 (Hypothetical protein); PA2458 (Hypothetical protein); PA2690 (Probable transposase); PA2790 (Hypothetical protein); PA2819 (Hypothetical protein); PA2820 (Hypothetical protein); PA3124 (Probable transcriptional regulator); PA3462 (Probable sensor/response regulator hybrid); PA3826 (Hypothetical protein); PA3835 (Hypothetical protein); PA3836 (Hypothetical protein); PA3837 (Probable permease of ABC transporter); PA3838 (Probable ATP-binding component of ABC transporter); yacG (Conserved hypothetical protein); PA5149 (Conserved hypothetical protein); PA5150 (Probable short-chain dehydrogenase); PA5282 (Probable major facilitator superfamily (MFS) transporter) -> Mixed, incl. Transposase activity, and Integrase, catalytic core
PA0257 (Hypothetical protein); PA0258 (Hypothetical protein); PA0978 (Conserved hypothetical protein); PA0979 (Conserved hypothetical protein); PA0982 (Hypothetical protein); PA0983 (Conserved hypothetical protein); PA0986 (Conserved hypothetical protein); PA0987 (Conserved hypothetical protein); PA1887 (Hypothetical protein); PA1888 (Hypothetical protein); PA1889 (Hypothetical protein); PA1934 (Hypothetical protein); PA1935 (Hypothetical protein); PA1936 (Hypothetical protein); PA1937 (Conserved hypothetical protein); PA1938 (Conserved hypothetical protein); PA1939 (Hypothetical protein); PA1940 (Hypothetical protein); PA2457 (Hypothetical protein); PA2458 (Hypothetical protein); PA3124 (Probable transcriptional regulator); PA3462 (Probable sensor/response regulator hybrid); PA3826 (Hypothetical protein); PA3835 (Hypothetical protein); PA3836 (Hypothetical protein); PA3837 (Probable permease of ABC transporter); PA3838 (Probable ATP-binding component of ABC transporter); yacG (Conserved hypothetical protein); PA5149 (Conserved hypothetical protein); PA5150 (Probable short-chain dehydrogenase); PA5282 (Probable major facilitator superfamily (MFS) transporter) -> Mixed, incl. Transposase IS3/IS911family, and Integrase, catalytic core
PA0978 (Conserved hypothetical protein); PA0979 (Conserved hypothetical protein); PA0982 (Hypothetical protein); PA0983 (Conserved hypothetical protein); PA1934 (Hypothetical protein); PA1935 (Hypothetical protein); PA1936 (Hypothetical protein); PA1937 (Conserved hypothetical protein); PA1938 (Conserved hypothetical protein); PA1939 (Hypothetical protein); PA1940 (Hypothetical protein); PA2457 (Hypothetical protein); PA2458 (Hypothetical protein); PA3124 (Probable transcriptional regulator); PA3462 (Probable sensor/response regulator hybrid); PA3835 (Hypothetical protein); PA5149 (Conserved hypothetical protein); PA5150 (Probable short-chain dehydrogenase); PA5282 (Probable major facilitator superfamily (MFS) transporter) -> Mixed, incl. Transposase IS3/IS911family, and DDE transposase sub-family
PA0978 (Conserved hypothetical protein); PA0979 (Conserved hypothetical protein); PA1934 (Hypothetical protein); PA1935 (Hypothetical protein); PA1936 (Hypothetical protein); PA1939 (Hypothetical protein); PA1940 (Hypothetical protein); PA2457 (Hypothetical protein); PA2458 (Hypothetical protein); PA3835 (Hypothetical protein); PA5149 (Conserved hypothetical protein); PA5150 (Probable short-chain dehydrogenase) -> Mixed, incl. YD repeat, and DDE transposase sub-family
PA1934 (Hypothetical protein); PA1935 (Hypothetical protein); PA1936 (Hypothetical protein); PA1939 (Hypothetical protein); PA1940 (Hypothetical protein) -> Catalase superfamily, and P-loop containing nucleoside triphosphate hydrolase
PA2457 (Hypothetical protein); PA2458 (Hypothetical protein); PA3835 (Hypothetical protein); PA5149 (Conserved hypothetical protein); PA5150 (Probable short-chain dehydrogenase) -> YD repeat, and Gfo/Idh/MocA-like oxidoreductase, C-terminal
PA0982 (Hypothetical protein); PA0983 (Conserved hypothetical protein); PA3124 (Probable transcriptional regulator); PA3462 (Probable sensor/response regulator hybrid); PA5282 (Probable major facilitator superfamily (MFS) transporter) -> Mixed, incl. Helix-turn-helix domain, and 7TMR-DISM extracellular 2
PA1887 (Hypothetical protein); PA1888 (Hypothetical protein); PA1889 (Hypothetical protein); PA3826 (Hypothetical protein); yacG (Conserved hypothetical protein) -> Mixed, incl. RDD family, and ATPase regulator activity
PA0445 (Probable transposase); PA2690 (Probable transposase); PA2790 (Hypothetical protein); PA2819 (Hypothetical protein); PA2820 (Hypothetical protein) -> Mixed, incl. Transposase activity
prtN (Transcriptional regulator PrtN); prtR (Transcriptional regulator PrtR); ptrB (Repressor, PtrB); PA0613 (Hypothetical protein); PA0614 (Hypothetical protein); PA0615 (Hypothetical protein); PA0616 (Hypothetical protein); PA0617 (Probable bacteriophage protein); PA0618 (Probable bacteriophage protein); PA0619 (Probable bacteriophage protein); PA0620 (Probable bacteriophage protein); PA0621 (Conserved hypothetical protein); PA0622 (Probable bacteriophage protein); PA0623 (Probable bacteriophage protein); PA0624 (Hypothetical protein); PA0625 (Hypothetical protein); PA0626 (Hypothetical protein); PA0627 (Conserved hypothetical protein); PA0628 (Conserved hypothetical protein); PA0629 (Conserved hypothetical protein); PA0630 (Hypothetical protein); PA0631 (Hypothetical protein); PA0632 (Hypothetical protein); PA0633 (Hypothetical protein); PA0634 (Hypothetical protein); PA0635 (Hypothetical protein); PA0636 (Hypothetical protein); PA0637 (Conserved hypothetical protein); PA0638 (Probable bacteriophage protein); PA0639 (Conserved hypothetical protein); PA0640 (Probable bacteriophage protein); PA0641 (Probable bacteriophage protein); PA0642 (Hypothetical protein); PA0643 (Hypothetical protein); PA0644 (Hypothetical protein); PA0645 (Hypothetical protein); PA0646 (Hypothetical protein); PA0647 (Hypothetical protein); PA0648 (Hypothetical protein); ampDh3 (AmpDh3); PA0808 (Hypothetical protein); PA0908 (Hypothetical protein); PA0909 (Hypothetical protein); PA0910 (Hypothetical protein); PA0911 (Hypothetical protein); pys2 (Pyocin S2); imm2 (Pyocin S2 immunity protein); PA3866 (Pyocin protein) -> Mostly uncharacterized, incl. Autolysis, and Toxin metabolic process
ptrB (Repressor, PtrB); PA0613 (Hypothetical protein); PA0614 (Hypothetical protein); PA0615 (Hypothetical protein); PA0616 (Hypothetical protein); PA0617 (Probable bacteriophage protein); PA0618 (Probable bacteriophage protein); PA0619 (Probable bacteriophage protein); PA0620 (Probable bacteriophage protein); PA0621 (Conserved hypothetical protein); PA0622 (Probable bacteriophage protein); PA0623 (Probable bacteriophage protein); PA0624 (Hypothetical protein); PA0625 (Hypothetical protein); PA0626 (Hypothetical protein); PA0627 (Conserved hypothetical protein); PA0628 (Conserved hypothetical protein); PA0629 (Conserved hypothetical protein); PA0630 (Hypothetical protein); PA0631 (Hypothetical protein); PA0632 (Hypothetical protein); PA0633 (Hypothetical protein); PA0634 (Hypothetical protein); PA0635 (Hypothetical protein); PA0636 (Hypothetical protein); PA0637 (Conserved hypothetical protein); PA0638 (Probable bacteriophage protein); PA0639 (Conserved hypothetical protein); PA0640 (Probable bacteriophage protein); PA0641 (Probable bacteriophage protein); PA0642 (Hypothetical protein); PA0643 (Hypothetical protein); PA0644 (Hypothetical protein); PA0645 (Hypothetical protein); PA0646 (Hypothetical protein); PA0647 (Hypothetical protein); PA0648 (Hypothetical protein); ampDh3 (AmpDh3); PA0808 (Hypothetical protein); PA0908 (Hypothetical protein); PA0909 (Hypothetical protein); PA0910 (Hypothetical protein); PA0911 (Hypothetical protein) -> Mostly uncharacterized, incl. Autolysis, and Fibronectin type III
ptrB (Repressor, PtrB); PA0613 (Hypothetical protein); PA0614 (Hypothetical protein); PA0615 (Hypothetical protein); PA0616 (Hypothetical protein); PA0617 (Probable bacteriophage protein); PA0618 (Probable bacteriophage protein); PA0619 (Probable bacteriophage protein); PA0620 (Probable bacteriophage protein); PA0621 (Conserved hypothetical protein); PA0622 (Probable bacteriophage protein); PA0623 (Probable bacteriophage protein); PA0624 (Hypothetical protein); PA0625 (Hypothetical protein); PA0626 (Hypothetical protein); PA0627 (Conserved hypothetical protein); PA0628 (Conserved hypothetical protein); PA0629 (Conserved hypothetical protein); PA0630 (Hypothetical protein); PA0631 (Hypothetical protein); PA0632 (Hypothetical protein); PA0633 (Hypothetical protein); PA0634 (Hypothetical protein); PA0635 (Hypothetical protein); PA0636 (Hypothetical protein); PA0637 (Conserved hypothetical protein); PA0638 (Probable bacteriophage protein); PA0639 (Conserved hypothetical protein); PA0640 (Probable bacteriophage protein); PA0641 (Probable bacteriophage protein); PA0642 (Hypothetical protein); PA0643 (Hypothetical protein); PA0644 (Hypothetical protein); PA0645 (Hypothetical protein); PA0646 (Hypothetical protein); PA0647 (Hypothetical protein); PA0648 (Hypothetical protein) -> Mostly uncharacterized, incl. Fibronectin type III, and JAB domain, prokaryotic
ptrB (Repressor, PtrB); PA0613 (Hypothetical protein); PA0614 (Hypothetical protein); PA0615 (Hypothetical protein); PA0616 (Hypothetical protein); PA0617 (Probable bacteriophage protein); PA0618 (Probable bacteriophage protein); PA0619 (Probable bacteriophage protein); PA0620 (Probable bacteriophage protein); PA0621 (Conserved hypothetical protein); PA0622 (Probable bacteriophage protein); PA0623 (Probable bacteriophage protein); PA0624 (Hypothetical protein); PA0625 (Hypothetical protein); PA0626 (Hypothetical protein); PA0627 (Conserved hypothetical protein); PA0628 (Conserved hypothetical protein); PA0629 (Conserved hypothetical protein); PA0630 (Hypothetical protein); PA0631 (Hypothetical protein); PA0632 (Hypothetical protein); PA0633 (Hypothetical protein); PA0634 (Hypothetical protein); PA0635 (Hypothetical protein); PA0636 (Hypothetical protein); PA0637 (Conserved hypothetical protein); PA0638 (Probable bacteriophage protein); PA0639 (Conserved hypothetical protein); PA0640 (Probable bacteriophage protein); PA0641 (Probable bacteriophage protein) -> Mostly uncharacterized, incl. Fibronectin type III, and JAB domain, prokaryotic
PA0629 (Conserved hypothetical protein); PA0630 (Hypothetical protein); PA0631 (Hypothetical protein); PA0632 (Hypothetical protein); PA0633 (Hypothetical protein); PA0634 (Hypothetical protein); PA0635 (Hypothetical protein); PA0636 (Hypothetical protein); PA0637 (Conserved hypothetical protein); PA0638 (Probable bacteriophage protein); PA0639 (Conserved hypothetical protein); PA0640 (Probable bacteriophage protein); PA0641 (Probable bacteriophage protein) -> Mostly uncharacterized, incl. Fibronectin type III, and JAB domain, prokaryotic
PA0636 (Hypothetical protein); PA0637 (Conserved hypothetical protein); PA0638 (Probable bacteriophage protein); PA0639 (Conserved hypothetical protein); PA0640 (Probable bacteriophage protein); PA0641 (Probable bacteriophage protein) -> Mixed, incl. Fibronectin type III, and JAB domain, prokaryotic
PA4452 (Conserved hypothetical protein); PA4453 (Conserved hypothetical protein); PA4454 (Conserved hypothetical protein); PA4455 (Probable permease of ABC transporter); PA4456 (Probable ATP-binding component of ABC transporter) -> Phospholipid transporter activity, and STAS domain
PA0616 (Hypothetical protein); PA0617 (Probable bacteriophage protein); PA0618 (Probable bacteriophage protein); PA0619 (Probable bacteriophage protein); PA0620 (Probable bacteriophage protein); PA0622 (Probable bacteriophage protein); PA0623 (Probable bacteriophage protein); PA0625 (Hypothetical protein); PA0626 (Hypothetical protein); PA0627 (Conserved hypothetical protein); PA0628 (Conserved hypothetical protein) -> Mostly uncharacterized, incl. IraD/Gp25-like, and Phage tail baseplate hub (GPD)
PA0617 (Probable bacteriophage protein); PA0622 (Probable bacteriophage protein); PA0623 (Probable bacteriophage protein); PA0627 (Conserved hypothetical protein); PA0628 (Conserved hypothetical protein) -> Mixed, incl. IraD/Gp25-like, and Phage tail baseplate hub (GPD)
PA0642 (Hypothetical protein); PA0643 (Hypothetical protein); PA0644 (Hypothetical protein); PA0645 (Hypothetical protein); PA0646 (Hypothetical protein); PA0647 (Hypothetical protein); PA0648 (Hypothetical protein) -> Uncharacterized
ampDh3 (AmpDh3); PA0808 (Hypothetical protein); PA0908 (Hypothetical protein); PA0909 (Hypothetical protein); PA0910 (Hypothetical protein); PA0911 (Hypothetical protein) -> Autolysis, and Ami_2
prtN (Transcriptional regulator PrtN); prtR (Transcriptional regulator PrtR); pys2 (Pyocin S2); imm2 (Pyocin S2 immunity protein); PA3866 (Pyocin protein) -> Toxin metabolic process, and S-type Pyocin
PA0717 (Hypothetical protein of bacteriophage Pf1); PA0718 (Hypothetical protein of bacteriophage Pf1); PA0719 (Hypothetical protein of bacteriophage Pf1); PA0720 (Helix destabilizing protein of bacteriophage Pf1); PA0721 (Hypothetical protein of bacteriophage Pf1); PA0722 (Hypothetical protein of bacteriophage Pf1); coaB (Coat protein B of bacteriophage Pf1); PA0724 (Probable coat protein A of bacteriophage Pf1); PA0725 (Hypothetical protein of bacteriophage Pf1); PA0726 (Hypothetical protein of bacteriophage Pf1) -> Mixed, incl. Virion
PA0717 (Hypothetical protein of bacteriophage Pf1); PA0718 (Hypothetical protein of bacteriophage Pf1); PA0719 (Hypothetical protein of bacteriophage Pf1); PA0720 (Helix destabilizing protein of bacteriophage Pf1); PA0722 (Hypothetical protein of bacteriophage Pf1) -> Uncharacterized
PA1331 (Conserved hypothetical protein); PA1332 (Hypothetical protein); PA1333 (Hypothetical protein); PA1743 (Hypothetical protein); PA1744 (Hypothetical protein); PA1964 (Probable ATP-binding component of ABC transporter); PA1965 (Hypothetical protein); PA1970 (Hypothetical protein); PA2210 (Probable major facilitator superfamily (MFS) transporter); PA2218 (Hypothetical protein); opdE (Membrane protein OpdE); PA2221 (Conserved hypothetical protein); PA2696 (Probable transcriptional regulator); PA2759 (Hypothetical protein); PA2811 (Probable permease of ABC-2 transporter); PA2812 (Probable ATP-binding component of ABC transporter); PA2814 (Hypothetical protein); PA2816 (Hypothetical protein); PA3229 (Hypothetical protein); PA3669 (Hypothetical protein); PA3670 (Hypothetical protein); PA3671 (Probable permease of ABC transporter); PA3672 (Probable ATP-binding component of ABC transporter); PA4037 (Probable ATP-binding component of ABC transporter); PA4038 (Hypothetical protein); PA4039 (Hypothetical protein); PA4040 (Hypothetical protein); PA4041 (Hypothetical protein); PA4139 (Hypothetical protein); PA4340 (Hypothetical protein); PA4354 (Conserved hypothetical protein); PA4355 (Probable major facilitator superfamily (MFS) transporter); xenB (Xenobiotic reductase); PA4623 (Hypothetical protein); PA4881 (Hypothetical protein) -> Mostly uncharacterized, incl. Domain of unknown function DUF4340, and ABC-type uncharacterized transport system
PA1331 (Conserved hypothetical protein); PA1332 (Hypothetical protein); PA1333 (Hypothetical protein); PA1743 (Hypothetical protein); PA1744 (Hypothetical protein); PA1970 (Hypothetical protein); PA2696 (Probable transcriptional regulator); PA2759 (Hypothetical protein); PA2811 (Probable permease of ABC-2 transporter); PA2812 (Probable ATP-binding component of ABC transporter); PA2814 (Hypothetical protein); PA2816 (Hypothetical protein); PA3229 (Hypothetical protein); PA4139 (Hypothetical protein); PA4340 (Hypothetical protein); PA4354 (Conserved hypothetical protein); PA4355 (Probable major facilitator superfamily (MFS) transporter); xenB (Xenobiotic reductase); PA4623 (Hypothetical protein); PA4881 (Hypothetical protein) -> Mostly uncharacterized, incl. Transglutaminase-like superfamily, and Uncharacterised protein with YceI domain
PA1743 (Hypothetical protein); PA1744 (Hypothetical protein); PA1970 (Hypothetical protein); PA2759 (Hypothetical protein); PA2811 (Probable permease of ABC-2 transporter); PA2812 (Probable ATP-binding component of ABC transporter); PA3229 (Hypothetical protein); PA4354 (Conserved hypothetical protein); PA4355 (Probable major facilitator superfamily (MFS) transporter); xenB (Xenobiotic reductase); PA4623 (Hypothetical protein); PA4881 (Hypothetical protein) -> Mostly uncharacterized, incl. ABC-2 type transporter, and Oxidoreductase Oye-like
PA1744 (Hypothetical protein); PA1970 (Hypothetical protein); PA2759 (Hypothetical protein); PA3229 (Hypothetical protein); PA4623 (Hypothetical protein); PA4881 (Hypothetical protein) -> Protein of unknown function DUF2790, and Signal
PA2811 (Probable permease of ABC-2 transporter); PA2812 (Probable ATP-binding component of ABC transporter); PA4354 (Conserved hypothetical protein); PA4355 (Probable major facilitator superfamily (MFS) transporter); xenB (Xenobiotic reductase) -> Mixed, incl. ABC-2 type transporter, and Oxidoreductase Oye-like
PA1331 (Conserved hypothetical protein); PA1332 (Hypothetical protein); PA1333 (Hypothetical protein); PA2696 (Probable transcriptional regulator); PA4139 (Hypothetical protein); PA4340 (Hypothetical protein) -> Mixed, incl. Uncharacterised protein with YceI domain, and Ion transporter-like, CBS domain
PA1964 (Probable ATP-binding component of ABC transporter); PA1965 (Hypothetical protein); PA2210 (Probable major facilitator superfamily (MFS) transporter); PA2218 (Hypothetical protein); opdE (Membrane protein OpdE); PA2221 (Conserved hypothetical protein); PA3669 (Hypothetical protein); PA3670 (Hypothetical protein); PA3671 (Probable permease of ABC transporter); PA3672 (Probable ATP-binding component of ABC transporter); PA4037 (Probable ATP-binding component of ABC transporter); PA4038 (Hypothetical protein); PA4039 (Hypothetical protein); PA4040 (Hypothetical protein); PA4041 (Hypothetical protein) -> Mixed, incl. Domain of unknown function DUF4340, and ABC-type uncharacterized transport system
PA3669 (Hypothetical protein); PA3670 (Hypothetical protein); PA3671 (Probable permease of ABC transporter); PA3672 (Probable ATP-binding component of ABC transporter); PA4037 (Probable ATP-binding component of ABC transporter); PA4038 (Hypothetical protein); PA4039 (Hypothetical protein); PA4040 (Hypothetical protein) -> Mixed, incl. Domain of unknown function DUF4340, and ABC-type uncharacterized transport system
PA1964 (Probable ATP-binding component of ABC transporter); PA1965 (Hypothetical protein); PA2210 (Probable major facilitator superfamily (MFS) transporter); PA2221 (Conserved hypothetical protein); PA4041 (Hypothetical protein) -> Mixed, incl. Helix-turn-helix domain, and Enolase C-terminal domain-like
tag (DNA-3-methyladenine glycosidase I); PA0011 (Probable 2-OH-lauroyltransferase); PA0013 (Conserved hypothetical protein); PA0014 (Hypothetical protein); PA0015 (Hypothetical protein); PA0738 (Conserved hypothetical protein); PA0989 (Hypothetical protein); PA1394 (Hypothetical protein); PA1395 (Hypothetical protein); PA1891 (Hypothetical protein); PA1892 (Hypothetical protein); PA1893 (Hypothetical protein); PA1894 (Hypothetical protein); PA1895 (Hypothetical protein); PA1896 (Hypothetical protein); PA1897 (Hypothetical protein); PA2205 (Hypothetical protein); PA2791 (Hypothetical protein); PA2792 (Hypothetical protein); PA2793 (Hypothetical protein); PA2854 (Conserved hypothetical protein); PA2855 (Hypothetical protein); tesA (acyl-CoA thioesterase I precursor); PA2857 (Probable ATP-binding component of ABC transporter); PA2858 (Conserved hypothetical protein); greB (Transcription elongation factor GreB); PA2927 (Hypothetical protein); PA3661 (Hypothetical protein); PA3741 (Hypothetical protein); ppgL (Periplasmic gluconolactonase, PpgL); PA4713 (Hypothetical protein); PA4714 (Conserved hypothetical protein); PA5412 (Hypothetical protein) -> Mostly uncharacterized, incl. Sterol metabolic process, and Tetratricopeptide repeat
PA0989 (Hypothetical protein); PA1394 (Hypothetical protein); PA1395 (Hypothetical protein); PA2205 (Hypothetical protein); PA2854 (Conserved hypothetical protein); PA2855 (Hypothetical protein); tesA (acyl-CoA thioesterase I precursor); PA2857 (Probable ATP-binding component of ABC transporter); PA2858 (Conserved hypothetical protein); greB (Transcription elongation factor GreB); PA2927 (Hypothetical protein); PA3661 (Hypothetical protein); PA3741 (Hypothetical protein); ppgL (Periplasmic gluconolactonase, PpgL); PA4713 (Hypothetical protein); PA4714 (Conserved hypothetical protein) -> Mostly uncharacterized, incl. Lysophospholipase activity, and 6-phosphogluconolactonase activity
PA0989 (Hypothetical protein); PA2854 (Conserved hypothetical protein); PA2855 (Hypothetical protein); tesA (acyl-CoA thioesterase I precursor); PA2857 (Probable ATP-binding component of ABC transporter); PA2858 (Conserved hypothetical protein); greB (Transcription elongation factor GreB); PA2927 (Hypothetical protein); PA3741 (Hypothetical protein); ppgL (Periplasmic gluconolactonase, PpgL) -> Mixed, incl. Lysophospholipase activity, and 6-phosphogluconolactonase activity
PA2854 (Conserved hypothetical protein); PA2855 (Hypothetical protein); PA2857 (Probable ATP-binding component of ABC transporter); PA2858 (Conserved hypothetical protein); greB (Transcription elongation factor GreB) -> Mixed, incl. Peptidoglycan-protein cross-linking, and Transcription elongation factor GreA/GreB
PA0190 (Probable acid phosphatase); coaD (Phosphopantetheine adenylyltransferase); PA0380 (Conserved hypothetical protein); thiG (Thiamine biosynthesis protein, thiazole moiety); folB (Dihydroneopterin aldolase); PA0583 (Hypothetical protein); panB1 (Conserved hypothetical protein); folE2 (GTP cyclohydrolase I precursor); PA1751 (Hypothetical protein); PA1752 (Hypothetical protein); PA2103 (Probable molybdopterin biosynthesis protein MoeB); PA2666 (Probable 6-pyruvoyl tetrahydrobiopterin synthase); phoA (Alkaline phosphatase); folE1 (GTP cyclohydrolase I precursor); folX (D-erythro-7,8-dihydroneopterin triphosphate epimerase); ygbB (2C-methyl-D-erythritol 2,4-cyclodiphosphate synthase); ygbP (4-diphosphocytidyl-2-C-methylerythritol synthase); dxr (1-deoxy-d-xylulose 5-phosphate reductoisomerase); gcpE (Probable isoprenoid biosynthetic protein GcpE); eddA (Extracelullar DNA degradation protein, EddA); thiD (Phosphomethylpyrimidine kinase); thiE (Thiamin-phosphate pyrophosphorylase); ispA (Geranyltranstransferase); dxs (1-deoxyxylulose-5-phosphate synthase); ribA (GTP cyclohydrolase II); thiL (Thiamine monophosphate kinase); ribE (6,7-dimethyl-8-ribityllumazine synthase); ribB (GTP cyclohydrolase II / 3,4-dihydroxy-2-butanone 4-phosphate synthase); ribC (Riboflavin synthase alpha chain); ribD (Riboflavin-specific deaminase/reductase); coaX (Hypothetical protein); PA4353 (Conserved hypothetical protein); panE (Ketopantoate reductase); coaE (Dephosphocoenzyme A kinase); thiO (Probable D-amino acid oxidase); lytB (LytB protein); ribF (Riboflavin kinase/FAD synthase); ispB (Octaprenyl-diphosphate synthase); moeB (Molybdopterin biosynthesis MoeB protein); ipk (Isopentenyl monophosphate kinase); folK (2-amino-4-hydroxy-6- hydroxymethyldihydropteridine pyrophosphokinase); panB (3-methyl-2-oxobutanoate hydroxymethyltransferase); panC (Pantoate--beta-alanine ligase); panD (Aspartate 1-decarboxylase precursor); folP (Dihydropteroate synthase); thiC (Thiamin biosynthesis protein ThiC); PA5281 (Probable hydrolase); coaC (Phosphopantothenoylcysteine synthase/(R)-4'-phospho-N-pantothenoylcyst) -> Vitamin biosynthetic process, and Isoprenoid biosynthetic process
